Thymidylate biosynthesis in Candidatus Nitricoxidivorans perseverans

Genome GCA_030246985.1 (Betaproteobacteria); 4 of 7 orthologous groups present.

- Dcd, dCTP deaminase (COG0717; EC 3.5.4.13): OHM77_07465 (WIM04549.1, 188 aa)
- Dut, dUTP pyrophosphatase (dUTPase) (COG0756; EC 3.6.1.23): OHM77_05745 (WIM06767.1, 148 aa)
- ThyA, Thymidylate synthase (COG0207; EC 2.1.1.45): OHM77_07360 (WIM04529.1, 264 aa)
- Tmk, Thymidylate kinase (COG0125; EC 2.7.4.9): OHM77_03190 (WIM07014.1, 205 aa)
Not found in this genome: NrdD (COG1328), Dut2 (COG4508), ThyX (COG1351)
